Organism: Ancylostoma caninum. Proteins placed by automatic annotation (unreviewed entries).

Sub-pathway: 5-amino-1-(5-phospho-D-ribosyl)imidazole from N(2)-formyl-N(1)-(5-phospho-D-ribosyl)glycinamide
Step 2 of 2: phosphoribosylformylglycinamidine cyclo-ligase (EC 6.3.3.1); phosphoribosylamine--glycine ligase (EC 6.3.4.13); phosphoribosylglycinamide formyltransferase 1 (EC 2.1.2.2). Genes: ANCCAN_15001 (A0A368G721)
  2-formamido-N(1)-(5-O-phospho-beta-D-ribosyl)acetamidine + ATP = 5-amino-1-(5-phospho-beta-D-ribosyl)imidazole + ADP + phosphate + H(+) [RHEA:23032]
  5-phospho-beta-D-ribosylamine + glycine + ATP = N(1)-(5-phospho-beta-D-ribosyl)glycinamide + ADP + phosphate + H(+) [RHEA:17453]
  N(1)-(5-phospho-beta-D-ribosyl)glycinamide + (6R)-10-formyltetrahydrofolate = N(2)-formyl-N(1)-(5-phospho-beta-D-ribosyl)glycinamide + (6S)-5,6,7,8-tetrahydrofolate + H(+) [RHEA:15053]

Sub-pathway: N(1)-(5-phospho-D-ribosyl)glycinamide from 5-phospho-alpha-D-ribose 1-diphosphate
Step 1 of 2: amidophosphoribosyltransferase (EC 2.4.2.14). Genes: ANCCAN_02222 (A0A368H8E8)
  5-phospho-beta-D-ribosylamine + L-glutamate + diphosphate = 5-phospho-alpha-D-ribose 1-diphosphate + L-glutamine + H2O [RHEA:14905]

Not placed at a step:
Other members. Genes: ANCCAN_24003 (A0A368FF81), ANCCAN_24004 (A0A368FGV9), ANCCAN_15012 (A0A368G5X2), ANCCAN_15013 (A0A368G6Z6)

Pathway: IMP biosynthesis via de novo pathway (purine metabolism) in Ancylostoma caninum.
